NAD(+) biosynthesis in Veillonella criceti

Class: Cofactor biosynthesis. Proteins placed by automatic annotation (unreviewed entries).

Sub-pathway: nicotinate D-ribonucleotide from nicotinate
Step 1 of 1: nicotinate phosphoribosyltransferase (EC 6.3.4.21). Genes: pncB2 (NCTC12020_01766, A0A380NMB9)
  5-phospho-alpha-D-ribose 1-diphosphate + nicotinate + ATP + H2O = nicotinate beta-D-ribonucleotide + ADP + phosphate + diphosphate [RHEA:36163]

Sub-pathway: deamido-NAD(+) from nicotinate D-ribonucleotide
Step 1 of 1: nicotinate-nucleotide adenylyltransferase (EC 2.7.7.18). Genes: nadD (NCTC12020_00328, A0A380NIV9)
  nicotinate beta-D-ribonucleotide + ATP + H(+) = deamido-NAD(+) + diphosphate [RHEA:22860]

Sub-pathway: NAD(+) from deamido-NAD(+) (L-Gln route)
Step 1 of 1: NAD(+) synthase (glutamine-hydrolyzing) (EC 6.3.5.1). Genes: nadE (NCTC12020_00551, A0A380NJN3)
  deamido-NAD(+) + L-glutamine + ATP + H2O = L-glutamate + AMP + diphosphate + NAD(+) + H(+) [RHEA:24384]
